A KEGG organism pathway
Organism: Caldicellulosiruptor naganoensis (Prokaryotes > Bacteria > other Bacillota > Caldicellulosiruptor)
Genes are placed on KEGG's reference pathway by orthology. The organism may not use every step.
Only part of this genome's gene assignments is listed here.

[Genes]
secA (OTJ99_000667): preprotein translocase subunit SecA [K03070; EC 7.4.2.8]
secD (OTJ99_000533): preprotein translocase subunit SecD [K03072]
secE (OTJ99_001053): preprotein translocase subunit SecE [K03073]
secF (OTJ99_000534): preprotein translocase subunit SecF [K03074]
secG (OTJ99_000661): preprotein translocase subunit SecG [K03075]
secY (OTJ99_000989): preprotein translocase subunit SecY [K03076]
lepB (OTJ99_001598): signal peptidase I [K03100; EC 3.4.21.89]
lspA (OTJ99_001371): signal peptidase II [K03101; EC 3.4.23.36]
ffh (OTJ99_001110): signal recognition particle protein [K03106; EC 3.6.5.4]
ftsY (OTJ99_001665): fused signal recognition particle receptor [K03110]
yajC (OTJ99_002234): preprotein translocase subunit YajC [K03210]

The pathway described above: Protein export - Caldicellulosiruptor naganoensis
KEGG pathway cnag03060
Class: Genetic Information Processing > Folding, sorting and degradation
